MapMan bin: Phytohormone action > signalling peptides > CRP (cysteine-rich-peptide) category > STIG1-peptide activity
Species: Beta vulgaris
Database: MapMan bin assignment (PLAZA 5.0)
Identifier: 11.10.2.2
Parent bin: Phytohormone action > signalling peptides > CRP (cysteine-rich-peptide) category
Child terms with annotated genes: Phytohormone action > signalling peptides > CRP (cysteine-rich-peptide) category > STIG1-peptide activity > STIG1/GRI-precursor polypeptide (3)

Phytohormone action > signalling peptides > CRP (cysteine-rich-peptide) category > STIG1-peptide activity > STIG1/GRI-precursor polypeptide (3):
EL10Ac8g20103, EL10Ac4g07747, EL10Ac8g20104
